1-deoxy-D-xylulose 5-phosphate biosynthesis in Halioglobus maricola

Class: Metabolic intermediate biosynthesis. Proteins placed by automatic annotation (unreviewed entries).

Sub-pathway: 1-deoxy-D-xylulose 5-phosphate from D-glyceraldehyde 3-phosphate and pyruvate
Step 1 of 1: 1-deoxy-D-xylulose-5-phosphate synthase (EC 2.2.1.7). Genes: dxs (EY643_02935, A0A5P9NFV6)
  D-glyceraldehyde 3-phosphate + pyruvate + H(+) = 1-deoxy-D-xylulose 5-phosphate + CO2 [RHEA:12605]
